Cellular respiration > oxidative phosphorylation > alternative NAD(P)H dehydrogenase activities > mitochondrial uncoupling protein (PUMP)
Brachypodium distachyon, MapMan bin assignment (PLAZA 5.0)

Identifier: 2.4.2.3
Parent bin: Cellular respiration > oxidative phosphorylation > alternative NAD(P)H dehydrogenase activities

Genes assigned to this bin (2):
- LOC100834437 (mitochondrial uncoupling protein 1)
- LOC100844271 (mitochondrial uncoupling protein 1)
